One subsystem of Gut microbiome atlas model msp_0675, a genome-scale metabolic model of Sutterella sp. CAG:521 (metagenomic species pangenome msp_0675): 5 reactions.
The model file names no subsystems; reactions are grouped by the subsystem or pathway that their identifiers have in BiGG, VMH, KEGG or MetaCyc, so a group may be only a fragment of its pathway.

- H2O + NAD + 2-Chloroethanal => NADH + 2 H+ + Chloroacetic acid in the cytosol. Chloroacetaldehyde:NAD+ oxidoreductase (EC 1.2.1.3), no gene assigned.
- NAD + trans-3-Chloro-2-propene-1-ol <=> NADH + H+ + 3-Chloroallyl aldehyde in the cytosol. trans-3-Chloro-2-propene-1-ol:NAD+ oxidoreductase (EC 1.1.1.1), no gene assigned.
- H2O + 3-Chloroallyl aldehyde => 3 H+ + trans-3-Chloroacrylic acid in the cytosol. rxn03552 (EC 1.2.1.3), no gene assigned.
- NAD + cis-3-Chloro-2-propene-1-ol <=> NADH + H+ + cis-3-Chloroallyl aldehyde in the cytosol. cis-3-Chloro-2-propene-1-ol:NAD+ oxidoreductase (EC 1.1.1.1), no gene assigned.
- H2O + cis-3-Chloroallyl aldehyde => 3 H+ + cis-3-Chloroacrylic acid in the cytosol. rxn06890 (EC 1.2.1.3), no gene assigned.

Subsystem: Chloroalkane and chloroalkene degradation